XMP biosynthesis via salvage pathway in Bacteroides helcogenes P 36-108

Class: Purine metabolism. Proteins placed by automatic annotation (unreviewed entries).

Sub-pathway: XMP from xanthine
Step 1 of 1: xanthine phosphoribosyltransferase (EC 2.4.2.22). Genes: xpt (Bache_2569, E6SVT8)
  XMP + diphosphate = xanthine + 5-phospho-alpha-D-ribose 1-diphosphate [RHEA:10800]
